One subsystem of Gut microbiome atlas model msp_0056, a genome-scale metabolic model of unclassified Lachnoclostridium (metagenomic species pangenome msp_0056): 6 reactions.
The model file names no subsystems; reactions are grouped by the subsystem or pathway that their identifiers have in BiGG, VMH, KEGG or MetaCyc, so a group may be only a fragment of its pathway.

reaction | equation | compartment | EC | gene rule | PMID
Sphinganine:NADP+ 3-oxidoreductase | NADPH + H+ + 3-Dehydrosphinganine → NADP + Sphinganine | cytosol | 1.1.1.102 | - | -
beta-D-Galactosyl-1,4-beta-D-glucosylceramide galactohydrolase | H2O + LacCer → beta D-Galactose + Glucocerebroside | cytosol | 3.2.1.23 | - | -
Acylneuraminyl hydrolase | H2O + GM4 → Neu5Ac + Cerebroside | cytosol | 3.2.1.18 | - | -
Sulfatide sulfohydrolase | H2O + Sulfatide → Sulfate + H+ + Cerebroside | cytosol | 3.1.6.1, 3.1.6.8 | - | -
beta-D-Galactosyl-1,4-beta-D-glucosylceramide galactohydrolase | H2O + LacCer → Galactose + Glucocerebroside | cytosol | 3.2.1.23 | - | -
Digalactosylceramide galactohydrolase | H2O + Digalactosylceramide → Galactose + Cerebroside | cytosol | 3.2.1.22 | - | -

Subsystem: Sphingolipid metabolism